# Mismatch repair - Geoglobus acetivorans
KEGG pathway gac03430
Organism: Geoglobus acetivorans (Prokaryotes > Archaea > Methanobacteriota > Geoglobus)
Projected from a reference pathway through KEGG orthologs, so not all of it need apply to this organism.
Class: Genetic Information Processing > Replication and repair

Genes
- GACE_0805: DNA mismatch repair protein MutS [K07456]
- GACE_0390: Single-stranded-DNA-specific exonuclease RecJ [K07462; EC 3.1.-.-]
- GACE_1308: Single-stranded-DNA-specific exonuclease RecJ [K07462; EC 3.1.-.-]
- GACE_0413: DNA polymerase III epsilon subunit [K02342; EC 2.7.7.7]
- GACE_1988: DNA polymerase III epsilon subunit [K02342; EC 2.7.7.7]
- GACE_2248: DNA polymerase sliding clamp protein PCNA [K04802]
- GACE_0879: DNA polymerase sliding clamp protein PCNA [K04802]
- GACE_1561: ATP-dependent DNA ligase [K10747; EC 6.5.1.1, 6.5.1.6, 6.5.1.7]
